Organism: Citrus clementina
Source: MapMan bin assignment (PLAZA 5.0)

Genes assigned to this bin (1):
- LOC18038942 (uracil phosphoribosyltransferase)

MapMan bin: Nucleotide metabolism > pyrimidines > salvage pathway > uracil phosphoribosyltransferase (UPP)
Identifier: 6.2.2.2
Parent bin: Nucleotide metabolism > pyrimidines > salvage pathway
